Vesicle trafficking > ER export trafficking > vesicle tethering > TRAPP-I tethering complex > component TRAPPC3/BET3
Secale cereale, MapMan bin assignment (PLAZA 5.0)

Identifier: 22.1.3.1.3
Parent bin: Vesicle trafficking > ER export trafficking > vesicle tethering > TRAPP-I tethering complex

Genes assigned to this bin (3):
- GWHGASIY007000
- GWHGASIY007061
- GWHGASIY007704
